# Protein translocation > chloroplast > thylakoid membrane Tat translocation system > component cpTatC

Organism: Dioscorea dumetorum
Source: MapMan bin assignment (PLAZA 5.0)

Genes assigned to this bin (2):
- DDU029G0158
- DDU721G0009

Identifier: 23.1.6.1
Parent bin: Protein translocation > chloroplast > thylakoid membrane Tat translocation system
